# AUH
Organism: Homo sapiens
Evidence: text mining, prediction, high-throughput screens or automatic expansion of pathway diagrams; not curated as such by hand
Identifier: Q13825
Protein name: Methylglutaconyl-CoA hydratase, mitochondrial

Text-mined or predicted regulation:
1. Transcription factors without a cited paper, each regulates transcription of AUH: CEBPA, CTCF, E2F1, E2F4, EGR1, ESR1, ETS1, FOS, FOXA1, FOXP1, GATA2, GATA3, HNF4A, MITF, RUNX1, SOX2, SPI1, STAT1, TFAP2C [PAZAR, DoRothEA confidence D]; NCOA3 [ReMap, DoRothEA confidence D]